Organism: Manihot esculenta
Source: MapMan bin assignment (MapMan store resource 540)

Genes assigned to this bin (1):
- LOC110612995 (actin-related protein 2)

MapMan bin: Cytoskeleton organisation > microfilament network > actin polymerisation > Arp2/3 actin polymerization initiation complex > component Arp2
Identifier: 20.2.2.1.1
Parent bin: Cytoskeleton organisation > microfilament network > actin polymerisation > Arp2/3 actin polymerization initiation complex
